# Neurotrophin signaling pathway - Dasypus novemcinctus (nine-banded armadillo)
KEGG pathway dnm04722
Organism: Dasypus novemcinctus (nine-banded armadillo) (Eukaryotes > Animals > Mammals > other Eutheria)
The steps and any description are KEGG's general ones. This genome's genes are matched to them by orthology.
Class: Organismal Systems > Nervous system

Interactions and regulation (reference wiring, genes placed by orthology)
- NGF activates NTRK1 and NGFR by binding.
- NTRK1 activates KIDINS220, SH2B2, SH2B1 group (SH2B1, 101424410 [SH2B1_3], 101440979 [SH2B1_3], 101441286 [SH2B1_3], 105746051 [SH2B1_3]), SHC1 group (SHC1, SHC2, SHC3, SHC4) and IRS1 by phosphorylation.
- NTRK1 activates FRS2 and PLCG1/PLCG2.
- NTRK1 binds GRB2 and ABL1.
- FRS2 binds CRK/CRKL.
- CRK/CRKL binds RAPGEF1.
- RAPGEF1 activates RAP1A group (RAP1A, RAP1B, 101412472 [RAP1A], 101431477 [RAP1B]).
- RAP1A group activates BRAF.
- BRAF activates MAP2K1/MAP2K2.
- MAP2K1/MAP2K2 activates MAPK1/MAPK3 by phosphorylation.
- MAPK1/MAPK3 activates RPS6KA3 group (RPS6KA3, RPS6KA6, RPS6KA2, RPS6KA1) and RPS6KA5 by phosphorylation.
- MAPK1/MAPK3 inhibits HRAS group (HRAS, KRAS, NRAS, 101414240 [NRAS]) by phosphorylation.
- HRAS group activates RAF1/BRAF and PIK3R3 group (PIK3R3, PIK3R2, PIK3R1, PIK3CB, PIK3CD, PIK3CA).
- HRAS group indirectly activates MAP3K3.
- HRAS group indirectly activates MAPK12 group (MAPK12, MAPK11, MAPK14, MAPK13) by phosphorylation.
- MAP3K3 activates MAP2K5 by phosphorylation.
- MAP2K5 activates MAPK7 by phosphorylation.
- MAPK7 activates RPS6KA3 group by phosphorylation.
- RPS6KA3 group activates ATF4/101410879 [ATF4] by phosphorylation.
- RPS6KA3 group inhibits HRAS group by phosphorylation.
- ATF4/101410879 [ATF4] induces expression of BCL2.
- RAF1/BRAF activates MAP2K1/MAP2K2 by phosphorylation.
- MAPK12 group activates MAPKAPK2 by phosphorylation.
- MAPKAPK2 activates ATF4/101410879 [ATF4].
- PIK3R3 group activates AKT2/AKT3/AKT1 and PDPK1 via Phosphatidylinositol-3,4,5-trisphosphate.
- PDPK1 activates AKT2/AKT3/AKT1.
- AKT2/AKT3/AKT1 indirectly phosphorylates NFKBIB/NFKBIA.
- AKT2/AKT3/AKT1 inhibits FOXO3, BAD and GSK3B by phosphorylation.
- FOXO3 induces expression of FASLG.
- NFKBIB/NFKBIA dissociates from NFKB1/RELA.
- RPS6KA5 activates ATF4/101410879 [ATF4] by phosphorylation.
- KIDINS220 binds CRK/CRKL.
- SH2B1 group binds GRB2.
- GRB2 binds SOS2 and PTPN11.
- PTPN11 binds PIK3R3 group.
- SOS2 activates HRAS group.
- SH2B2 binds GRB2.
- IRS1 activates PIK3R3 group.
- SHC1 group binds GAB1 and GRB2.
- GAB1 binds PIK3R3 group.
- PLCG1/PLCG2 activates PRKCD via Diacylglycerol.
- PLCG1/PLCG2 activates CALML4 group (CALML4, CALM2, CALM1, CALM3, 101430299 [CALM], 101437415 [CALM], 105744587 [CALM]) via Calcium cation.
- CALML4 group activates CAMK2G group (CAMK2G, CAMK2D, CAMK2A, CAMK2B, CAMK4).
- CAMK2G group indirectly activates ATF4/101410879 [ATF4].
- PRKCD activates MAP2K1/MAP2K2.
- NGFR binds ARHGDIB/ARHGDIG, PRDM4, MAGED1, TRAF6, ZNF274, RIPK2, IRAK1 group (IRAK1, IRAK2, IRAK3, IRAK4) and SORT1.
- NGFR inhibits RHOA/101443396 [RHOA].
- NGFR activates CDC42 and RAC1.
- NGFR inhibits PIK3R3 group via N-Acylsphingosine.
- ARHGDIB/ARHGDIG activates RHOA/101443396 [RHOA].
- TRAF6 ubiquitinates ZNF274.
- TRAF6 activates MAPK10/MAPK8/MAPK9.
- MAPK10/MAPK8/MAPK9 activates JUN and TP53.
- TP53 activates BAX.
- RAC1 activates MAP3K1 and MAP3K5.
- MAP3K5 activates MAP2K7.
- MAP2K7 activates MAPK10/MAPK8/MAPK9.
- MAP3K1 activates MAP2K7.
- CDC42 activates MAP3K1 and MAP3K5.
- BDNF activates NTRK2 and NGFR by binding.
- NTRK2 activates SH2B2, SH2B1 group, SHC1 group and IRS1 by phosphorylation.
- NTRK2 binds GRB2 and ABL1.
- NTRK2 activates PLCG1/PLCG2.
- NTF4 activates NTRK2 and NGFR by binding.
- NTF3 activates NTRK1, NTRK2, NTRK3 and NGFR by binding.
- NTRK3 activates SH2B2, SH2B1 group, SHC1 group and IRS1 by phosphorylation.
- NTRK3 binds GRB2 and ABL1.
- NTRK3 activates PLCG1/PLCG2.
- TP73 inhibits TP53.
- The complex of IRAK1 group + TRAF6 indirectly activates IKBKB.
- IKBKB phosphorylates NFKBIB/NFKBIA.

Genes
- PIK3CB (101426945): phosphatidylinositol 4,5-bisphosphate 3-kinase catalytic subunit beta isoform [K00922; EC 2.7.1.153]
- PIK3CD (101443761): phosphatidylinositol 4,5-bisphosphate 3-kinase catalytic subunit delta isoform isoform X1 [K00922; EC 2.7.1.153]
- PIK3CA (101444276): phosphatidylinositol 4,5-bisphosphate 3-kinase catalytic subunit alpha isoform [K00922; EC 2.7.1.153]
- PLCG1 (101411498): 1-phosphatidylinositol 4,5-bisphosphate phosphodiesterase gamma-1 [K01116; EC 3.1.4.11]
- BAD (101414407): bcl2-associated agonist of cell death [K02158]
- BAX (101432154): apoptosis regulator BAX [K02159]
- BCL2 (101445333): apoptosis regulator Bcl-2 isoform X1 [K02161]
- CALML4 (101412843): calmodulin-like protein 4 isoform X2 [K02183]
- CALM2 (101416595): calmodulin-2 [K02183]
- CALM1 (101417995): calmodulin-1 [K02183]
- CALM3 (101426965): calmodulin-3 [K02183]
- 101430299: calmodulin-like [K02183]
- 101437415: calmodulin-like protein 3 [K02183]
- 105744587: calmodulin-like [K02183]
- NFKB1 (101437556): LOW QUALITY PROTEIN: nuclear factor NF-kappa-B p105 subunit [K02580]
- NFKBIB (101425701): NF-kappa-B inhibitor beta [K02581]
- NGF (101442636): beta-nerve growth factor [K02582]
- NGFR (101427698): tumor necrosis factor receptor superfamily member 16 [K02583]
- PIK3R3 (101423744): phosphatidylinositol 3-kinase regulatory subunit gamma [K02649]
- PIK3R2 (101433347): phosphatidylinositol 3-kinase regulatory subunit beta [K02649]
- PIK3R1 (101435351): phosphatidylinositol 3-kinase regulatory subunit alpha isoform X1 [K02649]
- HRAS (101419480): GTPase HRas isoform X1 [K02833]
- GSK3B (101417330): glycogen synthase kinase-3 beta isoform X1 [K03083; EC 2.7.11.26]
- SOS2 (101433544): son of sevenless homolog 2 [K03099]
- TRAF6 (101438500): TNF receptor-associated factor 6 [K03175; EC 2.3.2.27]
- NTRK1 (101425856): high affinity nerve growth factor receptor isoform X1 [K03176; EC 2.7.10.1]
- 101412472: Ras-related protein Rap-1A [K04353]
- RAP1A (101431654): ras-related protein Rap-1A [K04353]
- BDNF (101428552): brain-derived neurotrophic factor [K04355]
- NTF3 (101412042): LOW QUALITY PROTEIN: neurotrophin-3 [K04356]
- NTRK2 (101424677): neurotrophic tyrosine kinase receptor type 2 [K04360; EC 2.7.10.1]
- GRB2 (101422156): growth factor receptor-bound protein 2 [K04364]
- BRAF (101411989): LOW QUALITY PROTEIN: serine/threonine-protein kinase B-raf [K04365; EC 2.7.11.1]
- RAF1 (101421211): RAF proto-oncogene serine/threonine-protein kinase isoform X1 [K04366; EC 2.7.11.1]
- MAP2K1 (101435268): dual specificity mitogen-activated protein kinase kinase 1 isoform X1 [K04368; EC 2.7.12.2]
- MAP2K2 (101420546): mitogen-activated protein kinase kinase 2 [K04369; EC 2.7.12.2]
- MAPK1 (101430570): mitogen-activated protein kinase 1 [K04371; EC 2.7.11.24]
- MAPK3 (101435742): mitogen-activated protein kinase 3 [K04371; EC 2.7.11.24]
- RPS6KA3 (101413415): ribosomal protein S6 kinase alpha-3 [K04373; EC 2.7.11.1]
- RPS6KA6 (101431289): ribosomal protein S6 kinase alpha-1/2/3/6 [K04373; EC 2.7.11.1]
- RPS6KA2 (101433632): ribosomal protein S6 kinase alpha-2 isoform X1 [K04373; EC 2.7.11.1]
- RPS6KA1 (101437144): ribosomal protein S6 kinase alpha-1 isoform X1 [K04373; EC 2.7.11.1]
- 101410879: cyclic AMP-dependent transcription factor ATF-4-like [K04374]
- ATF4 (101410933): cyclic AMP-dependent transcription factor ATF-4 [K04374]
- FASLG (101417353): tumor necrosis factor ligand superfamily member 6 [K04389]
- RAC1 (101421086): LOW QUALITY PROTEIN: ras-related C3 botulinum toxin substrate 1 [K04392]
- CDC42 (101421534): cell division control protein 42 homolog isoform X1 [K04393]
- MAP3K1 (101446968): mitogen-activated protein kinase kinase kinase 1 isoform X1 [K04416; EC 2.7.11.25]
- MAP3K3 (101410864): mitogen-activated protein kinase kinase kinase 3 [K04421; EC 2.7.11.25]
- MAP3K5 (101411083): mitogen-activated protein kinase kinase kinase 5 [K04426; EC 2.7.11.25]
- MAP2K7 (101420451): dual specificity mitogen-activated protein kinase kinase 7 isoform X1 [K04431; EC 2.7.12.2]
- CRK (101424990): adapter molecule crk isoform X1 [K04438]
- CRKL (101434926): crk-like protein isoform X1 [K04438]
- MAPK10 (101416102): mitogen-activated protein kinase 10 isoform X1 [K04440; EC 2.7.11.24]
- MAPK8 (101421932): mitogen-activated protein kinase 8 isoform X1 [K04440; EC 2.7.11.24]
- MAPK9 (101423710): mitogen-activated protein kinase 9 [K04440; EC 2.7.11.24]
- MAPK12 (101415496): mitogen-activated protein kinase 12 isoform X2 [K04441; EC 2.7.11.24]
- MAPK11 (101416217): mitogen-activated protein kinase 11 isoform X1 [K04441; EC 2.7.11.24]
- MAPK14 (101425795): mitogen-activated protein kinase 14 isoform X1 [K04441; EC 2.7.11.24]
- MAPK13 (101426841): mitogen-activated protein kinase 13 isoform X2 [K04441; EC 2.7.11.24]
- MAPKAPK2 (101415355): MAP kinase-activated protein kinase 2 isoform X2 [K04443; EC 2.7.11.1]
- RPS6KA5 (101418890): ribosomal protein S6 kinase alpha-5 [K04445; EC 2.7.11.1]
- JUN (101412001): transcription factor AP-1 [K04448]
- TP53 (101416069): cellular tumor antigen p53 [K04451]
- AKT2 (101419022): RAC-beta serine/threonine-protein kinase isoform X1 [K04456; EC 2.7.11.1]
- AKT3 (101428799): RAC-gamma serine/threonine-protein kinase isoform X1 [K04456; EC 2.7.11.1]
- AKT1 (101445813): RAC-alpha serine/threonine-protein kinase [K04456; EC 2.7.11.1]
- MAP2K5 (101429730): dual specificity mitogen-activated protein kinase kinase 5 [K04463; EC 2.7.12.2]
- MAPK7 (101419178): mitogen-activated protein kinase 7 [K04464; EC 2.7.11.24]
- PSEN1 (101438038): presenilin-1 isoform X1 [K04505; EC 3.4.23.-]
- RHOA (101413434): transforming protein RhoA [K04513]
- 101443396: transforming protein RhoA-like isoform X1 [K04513]
- CAMK2G (101427403): calcium/calmodulin-dependent protein kinase type II subunit gamma [K04515; EC 2.7.11.17]
- CAMK2D (101438745): calcium/calmodulin-dependent protein kinase type II subunit delta isoform X4 [K04515; EC 2.7.11.17]
- CAMK2A (101442429): calcium/calmodulin-dependent protein kinase type II subunit alpha isoform X2 [K04515; EC 2.7.11.17]
- CAMK2B (101445683): LOW QUALITY PROTEIN: calcium/calmodulin-dependent protein kinase type II subunit beta [K04515; EC 2.7.11.17]
- PSEN2 (101411493): presenilin 2 [K04522; EC 3.4.23.-]
- IRAK1 (101419116): interleukin-1 receptor-associated kinase 1 [K04730; EC 2.7.11.1]
- IRAK2 (101429286): interleukin-1 receptor-associated kinase 2 [K04731; EC 2.7.11.1]
- IRAK3 (101444800): interleukin-1 receptor-associated kinase 3 [K04732; EC 2.7.11.1]
- IRAK4 (101411653): interleukin-1 receptor-associated kinase 4 isoform X1 [K04733; EC 2.7.11.1]
- NFKBIA (101412730): LOW QUALITY PROTEIN: NF-kappa-B inhibitor alpha [K04734]
- RELA (101417885): transcription factor p65 [K04735]
- NTRK3 (101435243): neurotrophic tyrosine kinase, receptor type 3 [K05101; EC 2.7.10.1]
- PLCG2 (101428386): LOW QUALITY PROTEIN: 1-phosphatidylinositol 4,5-bisphosphate phosphodiesterase gamma-2 [K05859; EC 3.1.4.11]
- CAMK4 (101428221): LOW QUALITY PROTEIN: calcium/calmodulin-dependent protein kinase type IV [K05869; EC 2.7.11.17]
- PRKCD (101440758): protein kinase C delta type isoform X1 [K06068; EC 2.7.11.13]
- PDPK1 (101432391): 3-phosphoinositide-dependent protein kinase 1 isoform X1 [K06276; EC 2.7.11.1]
- RAPGEF1 (101429999): rap guanine nucleotide exchange factor 1 isoform X2 [K06277]
- SHC1 (101438260): SHC-transforming protein 1 [K06279]
- ABL1 (101425834): tyrosine-protein kinase ABL1 isoform X1 [K06619; EC 2.7.10.2]
- YWHAE (101425731): 14-3-3 protein epsilon isoform X1 [K06630]
- SH2B2 (101433051): SH2B adapter protein 2 isoform X2 [K07193]
- IKBKB (101411204): inhibitor of nuclear factor kappa-B kinase subunit beta isoform X1 [K07209; EC 2.7.11.10]
- PTPN11 (101435063): tyrosine-protein phosphatase non-receptor type 11 isoform X2 [K07293; EC 3.1.3.48]
- KRAS (101412233): GTPase KRas isoform X4 [K07827]
- 101414240: LOW QUALITY PROTEIN: GTPase NRas-like [K07828]
- NRAS (101430817): GTPase NRas [K07828]
- RAP1B (101421103): ras-related protein Rap-1b [K07836]
- 101431477: Ras-related protein Rap-1B [K07836]
- RIPK2 (101422988): receptor-interacting serine/threonine-protein kinase 2 [K08846; EC 2.7.11.1]
- FOXO3 (101419568): forkhead box protein O3 [K09408]
- GAB1 (101447803): GRB2-associated-binding protein 1 isoform X3 [K09593]
- TP73 (101442984): tumor protein p73-like [K10148]
- SORT1 (101445972): LOW QUALITY PROTEIN: sortilin [K12388]
- NTF4 (101429084): neurotrophin-4 [K12457]
- ZNF274 (101443750): neurotrophin receptor-interacting factor homolog isoform X1 [K12458]
- SH2B1 (101422135): SH2B adapter protein 1 isoform X2 [K12459]
- 101424410: SH2B adapter protein 1-like [K12459]
- 101440979: LOW QUALITY PROTEIN: SH2B adapter protein 1-like [K12459]
- 101441286: LOW QUALITY PROTEIN: SH2B adapter protein 1-like [K12459]
- 105746051: LOW QUALITY PROTEIN: SH2B adapter protein 1-like [K12459]
- KIDINS220 (101413616): ankyrin repeat-rich membrane spanning protein [K12460]
- FRS2 (101425284): fibroblast growth factor receptor substrate 2 [K12461]
- ARHGDIB (101416267): Rho GDP-dissociation inhibitor [K12462]
- ARHGDIG (101425533): Rho GDP-dissociation inhibitor [K12462]
- PRDM4 (101438461): PR domain zinc finger protein 4 isoform X1 [K12463; EC 2.1.1.-]
- MAGED1 (101433484): melanoma-associated antigen D1 [K12464]
- IRS1 (101437367): insulin receptor substrate 1 [K16172]
- SHC2 (101447321): SHC-transforming protein 2 [K17447]
- SHC3 (101417480): LOW QUALITY PROTEIN: SHC-transforming protein 3 [K17448]
- SHC4 (101422617): SHC-transforming protein 4 [K17449]
